Peptidoglycan biosynthesis in Pelagovum pacificum

Class: Cell wall biogenesis. Proteins placed by automatic annotation (unreviewed entries).

Member: D-alanine--D-alanine ligase (EC 6.3.2.4). Genes: ddl (FHY64_19255, A0A5C5G8A0)
  2 D-alanine + ATP = D-alanyl-D-alanine + ADP + phosphate + H(+) [RHEA:11224]
Member: UDP-N-acetylmuramate dehydrogenase (EC 1.3.1.98). Genes: murB (FHY64_19250, A0A5C5GAX8)
  UDP-N-acetyl-alpha-D-muramate + NADP(+) = UDP-N-acetyl-3-O-(1-carboxyvinyl)-alpha-D-glucosamine + NADPH + H(+) [RHEA:12248]
Member: glutamate racemase (EC 5.1.1.3). Genes: murI (FHY64_03080, A0A5C5GBW1)
  L-glutamate = D-glutamate [RHEA:12813]
Member: UDP-N-acetylmuramoyl-L-alanine--D-glutamate ligase (EC 6.3.2.9). Genes: murD (FHY64_05395, A0A5C5GD91)
  UDP-N-acetyl-alpha-D-muramoyl-L-alanine + D-glutamate + ATP = UDP-N-acetyl-alpha-D-muramoyl-L-alanyl-D-glutamate + ADP + phosphate + H(+) [RHEA:16429]
Member: UDP-N-acetylglucosamine 1-carboxyvinyltransferase (EC 2.5.1.7). Genes: murA (FHY64_06370, A0A5C5GDX1)
  phosphoenolpyruvate + UDP-N-acetyl-alpha-D-glucosamine = UDP-N-acetyl-3-O-(1-carboxyvinyl)-alpha-D-glucosamine + phosphate [RHEA:18681]
Member: UDP-N-acetylmuramate--L-alanine ligase (EC 6.3.2.8). Genes: murC (FHY64_19225, A0A5C5G9M3)
  UDP-N-acetyl-alpha-D-muramate + L-alanine + ATP = UDP-N-acetyl-alpha-D-muramoyl-L-alanine + ADP + phosphate + H(+) [RHEA:23372]
Member: UDP-N-acetylmuramoyl-L-alanyl-D-glutamate--2,6-diaminopimelate ligase (EC 6.3.2.13). Genes: murE (FHY64_05415, A0A5C5GF81)
  UDP-N-acetyl-alpha-D-muramoyl-L-alanyl-D-glutamate + meso-2,6-diaminopimelate + ATP = UDP-N-acetyl-alpha-D-muramoyl-L-alanyl-gamma-D-glutamyl-meso-2,6-diaminopimelate + ADP + phosphate + H(+) [RHEA:23676]
Member: peptidoglycan glycosyltransferase (EC 2.4.99.28). Genes: rodA (FHY64_15590, A0A5C5GBH8), pbpC (FHY64_11830, A0A5C5GGP1), mtgA (FHY64_12305, A0A5C5GGX8), FHY64_13615 (A0A5C5GHJ3), FHY64_02315 (A0A5C5GHN5)
  [GlcNAc-(1->4)-Mur2Ac(oyl-L-Ala-gamma-D-Glu-L-Lys-D-Ala-D-Ala)](n)-di-trans,octa-cis-undecaprenyl diphosphate + beta-D-GlcNAc-(1->4)-Mur2Ac(oyl-L-Ala-gamma-D-Glu-L-Lys-D-Ala-D-Ala)-di-trans,octa-cis-undecaprenyl diphosphate = [GlcNAc-(1->4)-Mur2Ac(oyl-L-Ala-gamma-D-Glu-L-Lys-D-Ala-D-Ala)](n+1)-di-trans,octa-cis-undecaprenyl diphosphate + di-trans,octa-cis-undecaprenyl diphosphate + H(+) [RHEA:23708]
Member: UDP-N-acetylmuramoyl-tripeptide--D-alanyl-D-alanine ligase (EC 6.3.2.10). Genes: murF (FHY64_05410, A0A5C5GGR2)
  D-alanyl-D-alanine + UDP-N-acetyl-alpha-D-muramoyl-L-alanyl-gamma-D-glutamyl-meso-2,6-diaminopimelate + ATP = UDP-N-acetyl-alpha-D-muramoyl-L-alanyl-gamma-D-glutamyl-meso-2,6-diaminopimeloyl-D-alanyl-D-alanine + ADP + phosphate + H(+) [RHEA:28374]
Member: phospho-N-acetylmuramoyl-pentapeptide-transferase (EC 2.7.8.13). Genes: mraY (FHY64_05405, A0A5C5GD27)
  UDP-N-acetyl-alpha-D-muramoyl-L-alanyl-gamma-D-glutamyl-meso-2,6-diaminopimeloyl-D-alanyl-D-alanine + di-trans,octa-cis-undecaprenyl phosphate = di-trans,octa-cis-undecaprenyl diphospho-N-acetyl-alpha-D-muramoyl-L-alanyl-D-glutamyl-meso-2,6-diaminopimeloyl-D-alanyl-D-alanine + UMP [RHEA:28386]
Member: undecaprenyldiphospho-muramoylpentapeptide beta-N-acetylglucosaminyltransferase (EC 2.4.1.227). Genes: murG (FHY64_19220, A0A5C5G833)
  di-trans,octa-cis-undecaprenyl diphospho-N-acetyl-alpha-D-muramoyl-L-alanyl-D-glutamyl-meso-2,6-diaminopimeloyl-D-alanyl-D-alanine + UDP-N-acetyl-alpha-D-glucosamine = di-trans,octa-cis-undecaprenyl diphospho-[N-acetyl-alpha-D-glucosaminyl-(1->4)]-N-acetyl-alpha-D-muramoyl-L-alanyl-D-glutamyl-meso-2,6-diaminopimeloyl-D-alanyl-D-alanine + UDP + H(+) [RHEA:31227]
Other members. Genes: murJ (FHY64_15515, A0A5C5GA41), FHY64_13820 (A0A5C5GAT2), FHY64_03695 (A0A5C5GCL7), FHY64_01610 (A0A5C5GEI8), FHY64_07440 (A0A5C5GFV0), FHY64_10920 (A0A5C5GG56), FHY64_12430 (A0A5C5GHF6), FHY64_11065 (A0A5C5GHR6), FHY64_10915 (A0A5C5GHZ4), FHY64_12315 (A0A5C5GIM9), FHY64_12325 (A0A5C5GJC9)
